Organism: Asparagus officinalis

Inferred computationally, by protein orthology, from the curated rice pathway; names of forms and residue numbers follow that pathway's proteins.

Steps, following the curated links (steps without a link are placed after those that make their inputs):

1. Conversion of InsP3 into InsP4
Equation: I(3,4,6)P3 + ATP → I(3,4,5,6)P4 + ADP
Takes place in: cytosol
Enzyme or catalyst: ITPK, inositol-1,3,4-trisphosphate 5-kinase activity (EC 2.7.1.159)
Where:
  I(3,4,6)P3 = 1D-myo-inositol 3,4,6-trisphosphate
  I(3,4,5,6)P4 = 1D-myo-inositol 3,4,5,6-tetrakisphosphate(8-)
  ITPK = any of LOC109834328, LOC109825073, LOC109842794
Leads to: step 2

2. Conversion of InsP4 into InsP5
Equation: I(3,4,5,6)P4 + ATP → I(1,3,4,5,6)P5 + ADP
Takes place in: cytosol
Enzyme or catalyst: ITPK, inositol-3,4,5,6-tetrakisphosphate 1-kinase activity (EC 2.7.1.134)
Where:
  I(1,3,4,5,6)P5 = myo-inositol 1,3,4,5,6-pentakisphosphate(10-)

3. Conversion of Glu-6P into Inositol-3P
Equation: Glc6P → I3P
Takes place in: cytosol
Enzyme or catalyst: LOC109833936, inositol-3-phosphate synthase activity (EC 5.5.1.4)
Where:
  Glc6P = D-glucopyranose 6-phosphate
  I3P = 1D-myo-inositol 3-phosphate

4. Conversion of Inositol-3P into Myo-Inositol
Equation: I3P + H2O → Ins + Pi
Takes place in: cytosol
Enzyme or catalyst: LOC109834403, inositol monophosphate 1-phosphatase activity (EC 3.1.3.25)
Where:
  Ins = myo-inositol

Members (5): LOC109825073, LOC109833936, LOC109834328, LOC109834403, LOC109842794

These steps make up the pathway: Phytic acid biosynthesis (lipid-independent)
Plant Reactome R-AOF-1119434; GO: obsolete myo-inositol hexakisphosphate biosynthetic process, lipid-independent (GO:0033548)

Part of: Phytic acid biosynthesis